Chromatin organisation > nucleosome remodeling > CHD chromatin remodeling activities > CHD3-type chromatin remodeling factor (PKL/PKR)
Eucalyptus grandis, MapMan bin assignment (PLAZA 5.0)

Identifier: 12.4.7.2
Parent bin: Chromatin organisation > nucleosome remodeling > CHD chromatin remodeling activities

Genes assigned to this bin (2):
- LOC104452684 (CHD3-type chromatin-remodeling factor PICKLE)
- LOC104445816 (protein CHROMATIN REMODELING 4)
